# SNRNP48
Organism: Homo sapiens
Evidence: text mining, prediction, high-throughput screens or automatic expansion of pathway diagrams; not curated as such by hand
Identifier: Q6IEG0
Protein name: U11/U12 small nuclear ribonucleoprotein 48 kDa protein

Text-mined or predicted regulation:
1. Transcription factors without a cited paper, each regulates transcription of SNRNP48: CEBPA, CTCF, E2F1, E2F4, ESR1, ETS1, FOS, FOXA1, HNF4A, MITF, TFAP2C [PAZAR, DoRothEA confidence D]; GLYR1 [ReMap, DoRothEA confidence D]; USF1 [ENCODE-proximal]

Intercellular roles and location: intracellular